Organism: Parasutterella muris. Proteins placed by automatic annotation (unreviewed entries).

Sub-pathway: CDP-diacylglycerol from sn-glycerol 3-phosphate
Step 3 of 3: phosphatidate cytidylyltransferase (EC 2.7.7.41). Genes: E5987_00510 (A0A6L6YE70)
  a 1,2-diacyl-sn-glycero-3-phosphate + CTP + H(+) = a CDP-1,2-diacyl-sn-glycerol + diphosphate [RHEA:16229]

Pathway: CDP-diacylglycerol biosynthesis (phospholipid metabolism) in Parasutterella muris.
